# RNA biosynthesis > transcriptional regulation > phosphatase-type transcription factor (DBP)

Organism: Phyllostachys edulis
Source: MapMan bin assignment (PLAZA 5.0)

Genes assigned to this bin (11):
- PH02Gene04330
- PH02Gene11672
- PH02Gene18323
- PH02Gene18975
- PH02Gene19960
- PH02Gene25202
- PH02Gene25249
- PH02Gene27550
- PH02Gene29516
- PH02Gene38025
- PH02Gene49920

Identifier: 15.5.36
Parent bin: RNA biosynthesis > transcriptional regulation
